Bacterial secretion system - Ruminococcus lactaris
KEGG pathway rlr03070
Organism: Ruminococcus lactaris (Prokaryotes > Bacteria > Clostridia > Mediterraneibacter)
Genes are placed on KEGG's reference pathway by orthology. The organism may not use every step.
Class: Environmental Information Processing > Membrane transport

## Genes
* NQ541_09160: protein translocase subunit SecDF [K12257]
* secG (NQ541_09640): preprotein translocase subunit SecG [K03075]
* secY (NQ541_02050): preprotein translocase subunit SecY [K03076]
* yajC (NQ541_05035): preprotein translocase subunit YajC [K03210]
* NQ541_12875: YidC/Oxa1 family membrane protein insertase [K03217]
* secA (NQ541_08140): preprotein translocase subunit SecA [K03070; EC 7.4.2.8]
* ftsY (NQ541_06715): signal recognition particle-docking protein FtsY [K03110]
* ffh (NQ541_08380): signal recognition particle protein [K03106; EC 3.6.5.4]
